cytokinins 9-N-glucoside biosynthesis

Organism: Catharanthus roseus
Source: CroseusCyc enzyme list, placed on PMN pathways by enzyme name (computationally predicted pathway/genome database)

Identifier: PWY-2901
Pathway class: Cytokinin Biosynthesis; Metabolic Clusters
Evidence in the reference record: experimental
References: PMID 15342621

Summary (from the reference record of this pathway):
Several types of cytokinins conjugation exist which render cytokinins inactive. When plants are subjected to high levels of cytokinin application, high levels of N-glucosides are detected. In contrast to the O-glucosides, the 7-N- and 9-N-glucosides are resistant to glucosidases, and this feature, together with their accimilation in the plant, has led to the suggestion that N-glucosylation is involved in detoxification [PMID 15342621].

Steps:
1. UDP-α-D-glucose + cis-zeatin => H+ + cis-zeatin-9-N-glucoside + UDP (EC 2.4.1; RXN-4734)
   enzyme: cis-zeatin UDP glycosyltransferase, encoded by CRO_131707, CRO_131710
2. UDP-α-D-glucose + kinetin => H+ + kinetin-9-N-glucoside + UDP (EC 2.4.1; RXN-4732)
   enzyme: kinetin UDP glycosyltransferase, encoded by CRO_131707, CRO_131710
3. UDP-α-D-glucose + benzyladenine => H+ + benzyladenine-9-N-glucoside + UDP (EC 2.4.1; RXN-4730)
   enzyme: benzyladenine UDP glycosyltransferase, encoded by CRO_131707, CRO_131710
4. UDP-α-D-glucose + N6-dimethylallyladenine => H+ + isopentenyladenine-9-N-glucoside + UDP (EC 2.4.1; RXN-4728)
   enzyme: isopentenyladenine UDP glycosyltransferase, encoded by CRO_131707, CRO_131710
5. UDP-α-D-glucose + dihydrozeatin => H+ + dihydrozeatin-9-N-glucoside + UDP (EC 2.4.1; RXN-4725)
   enzyme: dihydrozeatin UDP glycosyltransferase, encoded by CRO_131707, CRO_131710
6. UDP-α-D-glucose + trans-zeatin => H+ + trans-zeatin-9-N-glucoside + UDP (EC 2.4.1; RXN-4722)
   enzyme: trans-zeatin UDP glycosyltransferase, encoded by CRO_131707, CRO_131710

Genes (2): CRO_131707, CRO_131710
